UMP biosynthesis via salvage pathway in Loigolactobacillus coryniformis subsp. torquens DSM 20004 = KCTC 3535

Class: Pyrimidine metabolism. Proteins placed by automatic annotation (unreviewed entries).

Sub-pathway: UMP from uracil
Step 1 of 1: uracil phosphoribosyltransferase (EC 2.4.2.9). Genes: upp (LC20004_06060, A0A2D1KMY6)
  UMP + diphosphate = 5-phospho-alpha-D-ribose 1-diphosphate + uracil [RHEA:13017]

Sub-pathway: UMP from uridine
Step 1 of 1: uridine/cytidine kinase (EC 2.7.1.48). Genes: udk (LC20004_08900, A0A2D1KPF1)
  cytidine + ATP = CMP + ADP + H(+) [RHEA:24674]
  uridine + ATP = UMP + ADP + H(+) [RHEA:16825]
